Riboflavin biosynthesis in Handroanthus impetiginosus

Class: Cofactor biosynthesis. Proteins placed by automatic annotation (unreviewed entries).

Sub-pathway: 5-amino-6-(D-ribitylamino)uracil from GTP
Step 1 of 4: GTP cyclohydrolase II (EC 3.5.4.25). Genes: CDL12_28699 (A0A2G9G0K8), CDL12_12654 (A0A2G9HB68), CDL12_03313 (A0A2G9I2I3)
  GTP + 4 H2O = 2,5-diamino-6-hydroxy-4-(5-phosphoribosylamino)-pyrimidine + formate + 2 phosphate + 3 H(+) [RHEA:23704]
Step 3 of 4. Genes: CDL12_25656 (A0A2G9G962)
  5-amino-6-(5-phospho-D-ribosylamino)uracil + H2O = 5,6-diaminouracil + D-ribose 5-phosphate [RHEA:55020]
  2,5-diamino-6-hydroxy-4-(5-phosphoribosylamino)-pyrimidine + H2O = 2,5,6-triamino-4-hydroxypyrimidine + D-ribose 5-phosphate [RHEA:23436]

Sub-pathway: riboflavin from 2-hydroxy-3-oxobutyl phosphate and 5-amino-6-(D-ribitylamino)uracil
Step 1 of 2: 6,7-dimethyl-8-ribityllumazine synthase (EC 2.5.1.78). Genes: CDL12_14187 (A0A2G9H7A1)
  (2S)-2-hydroxy-3-oxobutyl phosphate + 5-amino-6-(D-ribitylamino)uracil = 6,7-dimethyl-8-(1-D-ribityl)lumazine + phosphate + 2 H2O + H(+) [RHEA:26152]

Not placed at a step:
Other members. Genes: CDL12_04445 (A0A2G9HZB3)
